A KEGG organism pathway
Organism: Halobacillus mangrovi (Prokaryotes > Bacteria > Bacilli > Halobacillus)
Genes are placed on KEGG's reference pathway by orthology. The organism may not use every step.

Reaction sequence 1:
1) Pyruvate + Thiamin diphosphate => 2-(alpha-Hydroxyethyl)thiamine diphosphate. Pyruvate + Thiamin diphosphate <=> 2-(alpha-Hydroxyethyl)thiamine diphosphate + CO2 (R00014, EC 1.2.4.1). Catalysed by pyruvate dehydrogenase E1 component subunit alpha: HM131_12615; pyruvate dehydrogenase E1 component subunit beta: HM131_12610.
2) 2-(alpha-Hydroxyethyl)thiamine diphosphate + Enzyme N6-(lipoyl)lysine <=> [Dihydrolipoyllysine-residue acetyltransferase] S-acetyldihydrolipoyllysine + Thiamin diphosphate (R03270, EC 1.2.4.1). Catalysed by pyruvate dehydrogenase E1 component subunit alpha: HM131_12615; pyruvate dehydrogenase E1 component subunit beta: HM131_12610.
3) [Dihydrolipoyllysine-residue acetyltransferase] S-acetyldihydrolipoyllysine => Acetyl-CoA + Enzyme N6-(dihydrolipoyl)lysine. Acetyl-CoA + Enzyme N6-(dihydrolipoyl)lysine <=> CoA + [Dihydrolipoyllysine-residue acetyltransferase] S-acetyldihydrolipoyllysine (R02569, EC 2.3.1.12). Catalysed by pyruvate dehydrogenase E2 component (dihydrolipoyllysine-residue acetyltransferase): HM131_12605.
- Alternative to steps 1-3: Pyruvate => Acetyl-CoA. Pyruvate + CoA + NAD+ <=> Acetyl-CoA + CO2 + NADH + H+ (R00209, EC 1.2.1.104). Catalysed by pyruvate dehydrogenase E1 component subunit alpha: HM131_12615; pyruvate dehydrogenase E1 component subunit beta: HM131_12610; dihydrolipoyl dehydrogenase: HM131_09835, HM131_12600; pyruvate dehydrogenase E2 component (dihydrolipoyllysine-residue acetyltransferase): HM131_12605.
4) Enzyme N6-(dihydrolipoyl)lysine <=> Enzyme N6-(lipoyl)lysine. Enzyme N6-(dihydrolipoyl)lysine + NAD+ <=> Enzyme N6-(lipoyl)lysine + NADH + H+ (R07618, EC 1.8.1.4). Catalysed by dihydrolipoyl dehydrogenase: HM131_09835, HM131_12600.

Reaction sequence 2:
1) Glycine + Lipoylprotein <=> [Protein]-S8-aminomethyldihydrolipoyllysine + CO2 (R03425, EC 1.4.4.2). Catalysed by glycine cleavage system P protein (glycine dehydrogenase) subunit 1: HM131_09615; glycine cleavage system P protein (glycine dehydrogenase) subunit 2: HM131_09620.
2) [Protein]-S8-aminomethyldihydrolipoyllysine + Tetrahydrofolate <=> Dihydrolipoylprotein + 5,10-Methylenetetrahydrofolate + Ammonia (R04125, EC 2.1.2.10). Catalysed by glycine cleavage system T protein (aminomethyltransferase): HM131_09610.
3) Dihydrolipoylprotein <=> Lipoylprotein. Dihydrolipoylprotein + NAD+ <=> Lipoylprotein + NADH + H+ (R03815, EC 1.8.1.4). Catalysed by dihydrolipoyl dehydrogenase: HM131_09835, HM131_12600.
4) From the substrate of step 2: Glycine + Tetrahydrofolate => Ammonia + 5,10-Methylenetetrahydrofolate. Glycine + Tetrahydrofolate + NAD+ <=> 5,10-Methylenetetrahydrofolate + Ammonia + CO2 + NADH + H+ (R01221, EC 1.4.1.27). Catalysed by glycine cleavage system P protein (glycine dehydrogenase) subunit 1: HM131_09615; glycine cleavage system P protein (glycine dehydrogenase) subunit 2: HM131_09620; dihydrolipoyl dehydrogenase: HM131_09835, HM131_12600; glycine cleavage system T protein (aminomethyltransferase): HM131_09610; glycine cleavage system H protein: HM131_07330.

Reaction sequence 3:
1) Octanoyl-[acp] => [Glycine cleavage system H]-N6-octanoyl-L-lysine. Octanoyl-[acp] + Glycine cleavage system H <=> [Glycine cleavage system H]-N6-octanoyl-L-lysine + Acyl-carrier protein (R12428, EC 2.3.1.181). Catalysed by lipoyl(octanoyl) transferase: HM131_15745.
2) [Glycine cleavage system H]-N6-octanoyl-L-lysine => Dihydrolipoylprotein. [Glycine cleavage system H]-N6-octanoyl-L-lysine + [Fe-S] cluster scaffold protein carrying a [4Fe-4S]2+ cluster + 2 S-Adenosyl-L-methionine + 2 Reduced [2Fe-2S] ferredoxin + 8 H+ <=> Dihydrolipoylprotein + [Fe-S] cluster scaffold protein + 2 Hydrogen sulfide + 4 Fe2+ + 2 L-Methionine + 2 5'-Deoxyadenosine + 2 Oxidized [2Fe-2S] ferredoxin (R12424, EC 2.8.1.8). Catalysed by lipoyl synthase: HM131_15750.
3) Dihydrolipoylprotein => Enzyme N6-(dihydrolipoyl)lysine. Dihydrolipoylprotein + Lipoyl-carrier protein E2 <=> Glycine cleavage system H + Enzyme N6-(dihydrolipoyl)lysine (R12432, EC 2.3.1.204). Catalysed by lipoyl-[GcvH]:protein N-lipoyltransferase: HM131_03890.

Further reactions:
- [Lipoyl-carrier protein E2]-N6-octanoyl-L-lysine => Enzyme N6-(dihydrolipoyl)lysine. [Lipoyl-carrier protein E2]-N6-octanoyl-L-lysine + [Fe-S] cluster scaffold protein carrying a [4Fe-4S]2+ cluster + 2 S-Adenosyl-L-methionine + 2 Reduced [2Fe-2S] ferredoxin + 8 H+ <=> Enzyme N6-(dihydrolipoyl)lysine + [Fe-S] cluster scaffold protein + 2 Hydrogen sulfide + 4 Fe2+ + 2 L-Methionine + 2 5'-Deoxyadenosine + 2 Oxidized [2Fe-2S] ferredoxin (R12423, EC 2.8.1.8). Catalysed by lipoyl synthase: HM131_15750.
- Links Enzyme N6-(dihydrolipoyl)lysine + 2-Methylpropanoyl-CoA and [Dihydrolipoyllysine-residue (2-methylpropanoyl)transferase] S-(2-methylpropanoyl)dihydrolipoyllysine. 2-Methylpropanoyl-CoA + Enzyme N6-(dihydrolipoyl)lysine <=> CoA + [Dihydrolipoyllysine-residue (2-methylpropanoyl)transferase] S-(2-methylpropanoyl)dihydrolipoyllysine (R02662, EC 2.3.1.168). Catalysed by 2-oxoisovalerate dehydrogenase E2 component (dihydrolipoyl transacylase): HM131_09850, HM131_18430.
- Links Enzyme N6-(dihydrolipoyl)lysine + (S)-2-Methylbutanoyl-CoA and [Dihydrolipoyllysine-residue (2-methylpropanoyl)transferase] S-(2-methylbutanoyl)dihydrolipoyllysine. (S)-2-Methylbutanoyl-CoA + Enzyme N6-(dihydrolipoyl)lysine <=> CoA + [Dihydrolipoyllysine-residue (2-methylpropanoyl)transferase] S-(2-methylbutanoyl)dihydrolipoyllysine (R03174, EC 2.3.1.168). Catalysed by 2-oxoisovalerate dehydrogenase E2 component (dihydrolipoyl transacylase): HM131_09850, HM131_18430.
- Links Enzyme N6-(dihydrolipoyl)lysine + 3-Methylbutanoyl-CoA and [Dihydrolipoyllysine-residue (2-methylpropanoyl)transferase] S-(3-methylbutanoyl)dihydrolipoyllysine. 3-Methylbutanoyl-CoA + Enzyme N6-(dihydrolipoyl)lysine <=> CoA + [Dihydrolipoyllysine-residue (2-methylpropanoyl)transferase] S-(3-methylbutanoyl)dihydrolipoyllysine (R04097, EC 2.3.1.168). Catalysed by 2-oxoisovalerate dehydrogenase E2 component (dihydrolipoyl transacylase): HM131_09850, HM131_18430.
- 2-Oxoglutarate + Thiamin diphosphate => 3-Carboxy-1-hydroxypropyl-ThPP. 2-Oxoglutarate + Thiamin diphosphate <=> 3-Carboxy-1-hydroxypropyl-ThPP + CO2 (R00621, EC 1.2.4.2). Catalysed by 2-oxoglutarate dehydrogenase E1 component: HM131_15720.
- 3-Carboxy-1-hydroxypropyl-ThPP + Enzyme N6-(lipoyl)lysine <=> [Dihydrolipoyllysine-residue succinyltransferase] S-succinyldihydrolipoyllysine + Thiamin diphosphate (R03316, EC 1.2.4.2). Catalysed by 2-oxoglutarate dehydrogenase E1 component: HM131_15720.
- Links Thiamin diphosphate + 3-Methyl-2-oxobutanoic acid and 2-Methyl-1-hydroxypropyl-ThPP. 3-Methyl-2-oxobutanoic acid + Thiamin diphosphate <=> 2-Methyl-1-hydroxypropyl-ThPP + CO2 (R07599, EC 1.2.4.4). Catalysed by 2-oxoisovalerate dehydrogenase E1 component subunit alpha: HM131_09840, HM131_18440; 2-oxoisovalerate dehydrogenase E1 component subunit beta: HM131_09845, HM131_18435.
- Links 2-Methyl-1-hydroxypropyl-ThPP + Enzyme N6-(lipoyl)lysine and Thiamin diphosphate + [Dihydrolipoyllysine-residue (2-methylpropanoyl)transferase] S-(2-methylpropanoyl)dihydrolipoyllysine. 2-Methyl-1-hydroxypropyl-ThPP + Enzyme N6-(lipoyl)lysine <=> [Dihydrolipoyllysine-residue (2-methylpropanoyl)transferase] S-(2-methylpropanoyl)dihydrolipoyllysine + Thiamin diphosphate (R07600, EC 1.2.4.4). Catalysed by 2-oxoisovalerate dehydrogenase E1 component subunit alpha: HM131_09840, HM131_18440; 2-oxoisovalerate dehydrogenase E1 component subunit beta: HM131_09845, HM131_18435.
- Links Thiamin diphosphate + 4-Methyl-2-oxopentanoate and 3-Methyl-1-hydroxybutyl-ThPP. 4-Methyl-2-oxopentanoate + Thiamin diphosphate <=> 3-Methyl-1-hydroxybutyl-ThPP + CO2 (R07601, EC 1.2.4.4). Catalysed by 2-oxoisovalerate dehydrogenase E1 component subunit alpha: HM131_09840, HM131_18440; 2-oxoisovalerate dehydrogenase E1 component subunit beta: HM131_09845, HM131_18435.
- Links 3-Methyl-1-hydroxybutyl-ThPP + Enzyme N6-(lipoyl)lysine and Thiamin diphosphate + [Dihydrolipoyllysine-residue (2-methylpropanoyl)transferase] S-(3-methylbutanoyl)dihydrolipoyllysine. 3-Methyl-1-hydroxybutyl-ThPP + Enzyme N6-(lipoyl)lysine <=> [Dihydrolipoyllysine-residue (2-methylpropanoyl)transferase] S-(3-methylbutanoyl)dihydrolipoyllysine + Thiamin diphosphate (R07602, EC 1.2.4.4). Catalysed by 2-oxoisovalerate dehydrogenase E1 component subunit alpha: HM131_09840, HM131_18440; 2-oxoisovalerate dehydrogenase E1 component subunit beta: HM131_09845, HM131_18435.
- Links Thiamin diphosphate + (S)-3-Methyl-2-oxopentanoic acid and 2-Methyl-1-hydroxybutyl-ThPP. (S)-3-Methyl-2-oxopentanoic acid + Thiamin diphosphate <=> 2-Methyl-1-hydroxybutyl-ThPP + CO2 (R07603, EC 1.2.4.4). Catalysed by 2-oxoisovalerate dehydrogenase E1 component subunit alpha: HM131_09840, HM131_18440; 2-oxoisovalerate dehydrogenase E1 component subunit beta: HM131_09845, HM131_18435.
- Links 2-Methyl-1-hydroxybutyl-ThPP + Enzyme N6-(lipoyl)lysine and Thiamin diphosphate + [Dihydrolipoyllysine-residue (2-methylpropanoyl)transferase] S-(2-methylbutanoyl)dihydrolipoyllysine. 2-Methyl-1-hydroxybutyl-ThPP + Enzyme N6-(lipoyl)lysine <=> [Dihydrolipoyllysine-residue (2-methylpropanoyl)transferase] S-(2-methylbutanoyl)dihydrolipoyllysine + Thiamin diphosphate (R07604, EC 1.2.4.4). Catalysed by 2-oxoisovalerate dehydrogenase E1 component subunit alpha: HM131_09840, HM131_18440; 2-oxoisovalerate dehydrogenase E1 component subunit beta: HM131_09845, HM131_18435.
- [Dihydrolipoyllysine-residue succinyltransferase] S-glutaryldihydrolipoyllysine => Enzyme N6-(dihydrolipoyl)lysine + Glutaryl-CoA. Glutaryl-CoA + Enzyme N6-(dihydrolipoyl)lysine <=> CoA + [Dihydrolipoyllysine-residue succinyltransferase] S-glutaryldihydrolipoyllysine (R02571, EC 2.3.1.61). Catalysed by 2-oxoglutarate dehydrogenase E2 component (dihydrolipoamide succinyltransferase): HM131_15715.
- [Dihydrolipoyllysine-residue succinyltransferase] S-succinyldihydrolipoyllysine => Succinyl-CoA + Enzyme N6-(dihydrolipoyl)lysine. Succinyl-CoA + Enzyme N6-(dihydrolipoyl)lysine <=> CoA + [Dihydrolipoyllysine-residue succinyltransferase] S-succinyldihydrolipoyllysine (R02570, EC 2.3.1.61). Catalysed by 2-oxoglutarate dehydrogenase E2 component (dihydrolipoamide succinyltransferase): HM131_15715.
- (R)-Lipoate => Lipoyl-AMP. ATP + (R)-Lipoate <=> Diphosphate + Lipoyl-AMP (R07770, EC 6.3.1.20). Catalysed by lipoate---protein ligase: HM131_15005.
- Octanoic acid => [Lipoyl-carrier protein E2]-N6-octanoyl-L-lysine. ATP + Octanoic acid + Lipoyl-carrier protein E2 <=> [Lipoyl-carrier protein E2]-N6-octanoyl-L-lysine + AMP + Diphosphate (R12429, EC 6.3.1.20). Catalysed by lipoate---protein ligase: HM131_15005.
- (R)-Lipoate => Lipoylprotein. ATP + (R)-Lipoate + Glycine cleavage system H <=> Lipoylprotein + AMP + Diphosphate (R12433, EC 6.3.1.20). Catalysed by lipoate---protein ligase: HM131_15005.
- Dihydrolipoate => Dihydrolipoyl-AMP. ATP + Dihydrolipoate <=> Dihydrolipoyl-AMP + Diphosphate (R12434). Catalysed by lipoate---protein ligase: HM131_15005.
- (R)-Lipoate => Enzyme N6-(lipoyl)lysine. ATP + (R)-Lipoate + Lipoyl-carrier protein E2 <=> Enzyme N6-(lipoyl)lysine + AMP + Diphosphate (R12449, EC 6.3.1.20). Catalysed by lipoate---protein ligase: HM131_15005.

This pathway is Lipoic acid metabolism - Halobacillus mangrovi.
KEGG pathway hmn00785
Class: Metabolism > Metabolism of cofactors and vitamins

Modules complete in this genome:
- Glycine cleavage system (M00621)
- Pyruvate oxidation, pyruvate => acetyl-CoA (M00307)
- Lipoic acid biosynthesis, animals and bacteria, octanoyl-ACP => dihydrolipoyl-H => dihydrolipoyl-E2 (M00883)
